Pectin degradation in Granulicella rosea

Class: Glycan metabolism. Proteins placed by automatic annotation (unreviewed entries).

Sub-pathway: 2-dehydro-3-deoxy-D-gluconate from pectin
Step 1 of 5: pectinesterase (EC 3.1.1.11). Genes: SAMN05421770_1108 (A0A239M6V4)
  [(1->4)-alpha-D-galacturonosyl methyl ester](n) + n H2O = [(1->4)-alpha-D-galacturonosyl](n) + n methanol + n H(+) [RHEA:22380]
Step 4 of 5: 5-dehydro-4-deoxy-D-glucuronate isomerase (EC 5.3.1.17). Genes: kduI (SAMN05421770_102467, A0A239HMQ1)
  5-dehydro-4-deoxy-D-glucuronate = 3-deoxy-D-glycero-2,5-hexodiulosonate [RHEA:23896]
